L-phenylalanine degradation in Porphyra umbilicalis

Class: Amino-acid degradation. Proteins placed by automatic annotation (unreviewed entries).

Sub-pathway: acetoacetate and fumarate from L-phenylalanine
Step 6 of 6: fumarylacetoacetase (EC 3.7.1.2). Genes: BU14_1769s0003 (A0A1X6NKM3)
  4-fumarylacetoacetate + H2O = acetoacetate + fumarate + H(+) [RHEA:10244]

Not placed at a step:
Other members. Genes: BU14_0066s0012 (A0A1X6PGH7), BU14_0066s0013 (A0A1X6PGI4)
